Pathway: Carbon fixation in photosynthetic organisms - Nocardioides lacus
KEGG pathway nlb00710
Organism: Nocardioides lacus (Prokaryotes > Bacteria > Actinomycetota > Nocardioides)
The steps and any description are KEGG's general ones. This genome's genes are matched to them by orthology.
Only part of this genome's gene assignments is listed here.
Class: Metabolism > Energy metabolism

Reductive pentose phosphate cycle (Calvin cycle) (module M00165, partly present)
(1) CO2 + D-Ribulose 1,5-bisphosphate => 3-Phospho-D-glycerate. Reaction R00024.
(2) 3-Phospho-D-glycerate => 3-Phospho-D-glyceroyl phosphate. Reaction R01512.
(3) 3-Phospho-D-glyceroyl phosphate => D-Glyceraldehyde 3-phosphate. D-Glyceraldehyde 3-phosphate + Orthophosphate + NAD+ <=> 3-Phospho-D-glyceroyl phosphate + NADH + H+ (R01061, EC 1.2.1.12). Catalysed by glyceraldehyde 3-phosphate dehydrogenase (phosphorylating): gap (P5P86_13095).
(4) D-Glyceraldehyde 3-phosphate <=> Glycerone phosphate (R01015, EC 5.3.1.1). Catalysed by triosephosphate isomerase (TIM): tpiA (P5P86_13085).
(5) D-Glyceraldehyde 3-phosphate + Glycerone phosphate => D-Fructose 1,6-bisphosphate. D-Fructose 1,6-bisphosphate <=> Glycerone phosphate + D-Glyceraldehyde 3-phosphate (R01068, EC 4.1.2.13). Catalysed by fructose-bisphosphate aldolase, class II: fbaA (P5P86_00180).
(6) D-Fructose 1,6-bisphosphate => D-Fructose 6-phosphate. D-Fructose 1,6-bisphosphate + H2O <=> D-Fructose 6-phosphate + Orthophosphate (R00762, EC 3.1.3.11). Catalysed by fructose-1,6-bisphosphatase II: glpX (P5P86_06145).
(7) D-Fructose 6-phosphate + D-Glyceraldehyde 3-phosphate <=> D-Erythrose 4-phosphate + D-Xylulose 5-phosphate (R01067, EC 2.2.1.1). Catalysed by transketolase: tkt (P5P86_13045).
(8) D-Erythrose 4-phosphate + Glycerone phosphate => Sedoheptulose 1,7-bisphosphate. Sedoheptulose 1,7-bisphosphate <=> Glycerone phosphate + D-Erythrose 4-phosphate (R01829, EC 4.1.2.13). Catalysed by fructose-bisphosphate aldolase, class II: fbaA.
(9) From the product of step 7: D-Erythrose 4-phosphate + D-Fructose 6-phosphate => Sedoheptulose 7-phosphate + D-Glyceraldehyde 3-phosphate. Sedoheptulose 7-phosphate + D-Glyceraldehyde 3-phosphate <=> D-Erythrose 4-phosphate + D-Fructose 6-phosphate (R08575, EC 2.2.1.2). Catalysed by transaldolase: tal (P5P86_13050).
(10) From the product of step 8: Sedoheptulose 1,7-bisphosphate => Sedoheptulose 7-phosphate. Reaction R01845.
(11) Sedoheptulose 7-phosphate + D-Glyceraldehyde 3-phosphate <=> D-Ribose 5-phosphate + D-Xylulose 5-phosphate (R01641, EC 2.2.1.1). Catalysed by transketolase: tkt.
(12) D-Ribose 5-phosphate <=> D-Ribulose 5-phosphate (R01056, EC 5.3.1.6). Catalysed by ribose 5-phosphate isomerase B: P5P86_06915.
(13) From the product of step 11: D-Xylulose 5-phosphate => D-Ribulose 5-phosphate. Reaction R01529.
(14) D-Ribulose 5-phosphate => D-Ribulose 1,5-bisphosphate. Reaction R01523.
